A KEGG organism pathway
Organism: Clinocottus analis (woolly sculpin) (Eukaryotes > Animals > Fishes > other Teleostei)
Derived from the reference map by orthology, which does not show that the pathway is active here.

Interactions and regulation (reference wiring, genes placed by orthology):
  vamp1b group (vamp1b, vamp2, vamp3, 137784913 [VAMP2]) activates the complex of 137787687 [SNAP23] + stx1a/stx4.
  vamp4 activates the complex of 137787687 [SNAP23] + stx1a/stx4.
  vamp4 activates the complex of stx16 + stx6 + vti1b/vti1a.
  ykt6 activates the complex of vti1b/vti1a + stx7l.
  sec22bb/sec22ba activates the complex of bnip1a/bnip1b + use1 + stx18.

Genes:
  stx1a (137790617): syntaxin 1A [K04560]
  stx7l (137786082): syntaxin 7 [K08488]
  stx16 (137796959): syntaxin 16 [K08489]
  stx5a (137798536): syntaxin 5 [K08490]
  stx17 (137781300): syntaxin 17 [K08491]
  stx18 (137796544): syntaxin 18 [K08492]
  vti1b (137788187): vesicle transport through interaction with t-SNAREs 1 [K08493]
  vti1a (137789964): vesicle transport through interaction with t-SNAREs 1 [K08493]
  gosr1 (137790119): Golgi SNAP receptor complex member 1 [K08495]
  137803098: Golgi SNAP receptor complex member 1 [K08495]
  gosr2 (137786356): Golgi SNAP receptor complex member 2 [K08496]
  bnip1a (137793036): protein transport protein SEC20 [K08497]
  bnip1b (137802814): protein transport protein SEC20 [K08497]
  stx6 (137795525): syntaxin 6 [K08498]
  use1 (137794586): unconventional SNARE in the endoplasmic reticulum protein 1 [K08507]
  137787687: synaptosomal-associated protein 23 [K08508]
  snap29 (137805380): synaptosomal-associated protein 29 [K08509]
  vamp1b (137781575): vesicle-associated membrane protein 1 [K08510]
  137779041: vesicle-associated membrane protein 8 [K08512]
  vamp8 (137779226): vesicle-associated membrane protein 8 [K08512]
  si:ch73-234b20.5 (137783488): vesicle-associated membrane protein 8 [K08512]
  vamp4 (137795567): vesicle-associated membrane protein 4 [K08513]
  vamp5 (137778885): vesicle-associated membrane protein 5 [K08514]
  vamp7 (137797176): vesicle-associated membrane protein 7 [K08515]
  ykt6 (137805313): synaptobrevin homolog YKT6 [K08516]
  sec22bb (137794683): vesicle transport protein SEC22 [K08517]
  sec22ba (137804024): vesicle transport protein SEC22 [K08517]
  stx4 (137789884): syntaxin 4 [K13502]
  137784913: vesicle-associated membrane protein 2 [K13504]
  vamp2 (137802546): vesicle-associated membrane protein 2 [K13504]
  vamp3 (137796782): vesicle-associated membrane protein 3 [K13505]

This pathway is SNARE interactions in vesicular transport - Clinocottus analis (woolly sculpin).
KEGG pathway cana04130
Class: Genetic Information Processing > Folding, sorting and degradation
